Organism: Zoysia japonica ssp. nagirizaki
Source: MapMan bin assignment (PLAZA 5.0)

Component THOC1/HPR1 (1):
Zjn_sc00002.1.g17250.1.am.mkhc

Component THOC2/Tho2 (1):
Zjn_sc00009.1.g02850.1.am.mkhc

Component THOC5 (3):
Zjn_sc00007.1.g03730.1.am.mkhc, Zjn_sc00022.1.g00060.1.sm.mkhc, Zjn_sc00206.1.g00100.1.am.mk

Component THOC7 (2):
Zjn_sc00002.1.g16590.1.sm.mkhc, Zjn_sc00003.1.g14510.1.sm.mkhc

MapMan bin: RNA processing > messenger ribonucleoparticle (mRNP) export > TREX/THO mRNP trafficking complex > THO subcomplex
Identifier: 16.10.1.1
Parent bin: RNA processing > messenger ribonucleoparticle (mRNP) export > TREX/THO mRNP trafficking complex
Child terms with annotated genes: RNA processing > messenger ribonucleoparticle (mRNP) export > TREX/THO mRNP trafficking complex > THO subcomplex > component THOC1/HPR1 (1); RNA processing > messenger ribonucleoparticle (mRNP) export > TREX/THO mRNP trafficking complex > THO subcomplex > component THOC2/Tho2 (1); RNA processing > messenger ribonucleoparticle (mRNP) export > TREX/THO mRNP trafficking complex > THO subcomplex > component THOC5 (3); RNA processing > messenger ribonucleoparticle (mRNP) export > TREX/THO mRNP trafficking complex > THO subcomplex > component THOC7 (2)
